MapMan bin: Vesicle trafficking > post-Golgi trafficking > target membrane fusion > membrane fusion complexes > Qc-type SNARE components
Species: Cucumis sativus L.
Database: MapMan bin assignment (PLAZA 5.0)
Identifier: 22.3.5.1.4
Parent bin: Vesicle trafficking > post-Golgi trafficking > target membrane fusion > membrane fusion complexes
Child terms with annotated genes: Vesicle trafficking > post-Golgi trafficking > target membrane fusion > membrane fusion complexes > Qc-type SNARE components > SYP5-group component (2); Vesicle trafficking > post-Golgi trafficking > target membrane fusion > membrane fusion complexes > Qc-type SNARE components > SYP6-group component (1); Vesicle trafficking > post-Golgi trafficking > target membrane fusion > membrane fusion complexes > Qc-type SNARE components > SYP7-group component (3); Vesicle trafficking > post-Golgi trafficking > target membrane fusion > membrane fusion complexes > Qc-type SNARE components > Bs14-group component (2); Vesicle trafficking > post-Golgi trafficking > target membrane fusion > membrane fusion complexes > Qc-type SNARE components > SFT12-group component (1)

Vesicle trafficking > post-Golgi trafficking > target membrane fusion > membrane fusion complexes > Qc-type SNARE components > SYP5-group component (2):
CsaV3_3G004560, CsaV3_7G021020

Vesicle trafficking > post-Golgi trafficking > target membrane fusion > membrane fusion complexes > Qc-type SNARE components > SYP6-group component (1):
CsaV3_6G006300

Vesicle trafficking > post-Golgi trafficking > target membrane fusion > membrane fusion complexes > Qc-type SNARE components > SYP7-group component (3):
CsaV3_3G030420, CsaV3_3G035710, CsaV3_6G021780

Vesicle trafficking > post-Golgi trafficking > target membrane fusion > membrane fusion complexes > Qc-type SNARE components > Bs14-group component (2):
- CsaV3_3G022610
- CsaV3_3G023820

Vesicle trafficking > post-Golgi trafficking > target membrane fusion > membrane fusion complexes > Qc-type SNARE components > SFT12-group component (1):
- CsaV3_3G047800
